A KEGG organism pathway
Organism: Corynebacterium phocae (Prokaryotes > Bacteria > Actinomycetota > Corynebacterium)
Projected from a reference pathway through KEGG orthologs, so not all of it need apply to this organism.

Reactions
* L-Asparagine => L-Aspartate. L-Asparagine + H2O <=> L-Aspartate + Ammonia (R00485, EC 3.5.1.1). Catalysed by L-asparaginase: CPHO_04360.
* Glycine <=> L-Serine. 5,10-Methylenetetrahydrofolate + Glycine + H2O <=> Tetrahydrofolate + L-Serine (R00945, EC 2.1.2.1). Catalysed by glycine hydroxymethyltransferase: CPHO_08110.

This pathway is Cyanoamino acid metabolism - Corynebacterium phocae.
KEGG pathway cpho00460
Class: Metabolism > Metabolism of other amino acids
